Organism: Duganella alba. Proteins placed by automatic annotation (unreviewed entries).

Sub-pathway: pyridoxine 5'-phosphate from D-erythrose 4-phosphate
Step 3 of 5: phosphoserine transaminase (EC 2.6.1.52). Genes: serC (GJ697_26795, A0A6L5QQ20)
  4-(phosphooxy)-L-threonine + 2-oxoglutarate = (R)-3-hydroxy-2-oxo-4-phosphooxybutanoate + L-glutamate [RHEA:16573]
  O-phospho-L-serine + 2-oxoglutarate = 3-phosphooxypyruvate + L-glutamate [RHEA:14329]
Step 4 of 5: 4-hydroxythreonine-4-phosphate dehydrogenase (EC 1.1.1.262). Genes: pdxA (GJ697_21235, A0A6L5QM53)
  4-(phosphooxy)-L-threonine + NAD(+) = 3-amino-2-oxopropyl phosphate + CO2 + NADH [RHEA:32275]
Step 5 of 5: pyridoxine 5'-phosphate synthase (EC 2.6.99.2). Genes: pdxJ (GJ697_20350, A0A6L5QL71)
  3-amino-2-oxopropyl phosphate + 1-deoxy-D-xylulose 5-phosphate = pyridoxine 5'-phosphate + phosphate + 2 H2O + H(+) [RHEA:15265]

Pathway: pyridoxine 5'-phosphate biosynthesis (cofactor biosynthesis) in Duganella alba.
